L-homocysteine biosynthesis in Amblyomma maculatum

Class: Amino-acid biosynthesis. Proteins placed by automatic annotation (unreviewed entries).

Sub-pathway: L-homocysteine from S-adenosyl-L-homocysteine
Step 1 of 1: adenosylhomocysteinase (EC 3.13.2.1). Genes: G3MRB8
  S-adenosyl-L-homocysteine + H2O = L-homocysteine + adenosine [RHEA:21708]
